# Biosynthesis of enediyne antibiotics - Novosphingobium ginsenosidimutans
KEGG pathway ngf01059
Organism: Novosphingobium ginsenosidimutans (Prokaryotes > Bacteria > Alphaproteobacteria > Novosphingobium)
The steps and any description are KEGG's general ones. This genome's genes are matched to them by orthology.
Class: Metabolism > Metabolism of terpenoids and polyketides

Enediyne natural products are potent antitumor antibiotics produced by a variety of Actinomycetes. Enediyne has a unique structure consisting of three building blocks: aromatic, sugar and enediyne core. The enediyne core contains two acetylenic groups conjugated to a double bond in a 9- or 10-membered ring, and it is synthesized by an iterative type I polyketide synthase and other tailoring proteins. The 10-membered enediyne such as calicheamicin also contains an allylic trisulfide group, which acts as a trigger for diradical formation. This diagram shows the biosynthesis of C-1027, maduropeptin, neocarzinostatin, kedarcidin and calicheamicin. Some aromatic moieties are synthesized via iterative type I polyketide synthases, and others are derived from chorismate and aromatic amino acids such as tyrosine and azatyrosine. Finally, the aromatic and sugar building blocks are attached to the enediyne core by acyltransferases, condensation enzymes and glucosyltransferases.

## Genes
* FRF71_14385: epoxide hydrolase [K21159]
